Pentose and glucuronate interconversion in Carnobacterium iners

Class: Carbohydrate metabolism. Proteins placed by automatic annotation (unreviewed entries).

Member: mannonate dehydratase (EC 4.2.1.8). Genes: uxuA (SAMN04488700_0805, A0A1X7MT26)
  D-mannonate = 2-dehydro-3-deoxy-D-gluconate + H2O [RHEA:20097]
